S-adenosyl-L-methionine biosynthesis in Mycolicibacterium canariasense

Class: Amino-acid biosynthesis. Proteins placed by automatic annotation (unreviewed entries).

Sub-pathway: S-adenosyl-L-methionine from L-methionine
Step 1 of 1: methionine adenosyltransferase (EC 2.5.1.6). Genes: metK (RMCC_1216, A0A117I966)
  L-methionine + ATP + H2O = S-adenosyl-L-methionine + phosphate + diphosphate [RHEA:21080]
